Molybdopterin biosynthesis in Gloeothece verrucosa PCC 7822

Genome GCF_000147335.1 (Cyanobacteriota); 10 of 12 orthologous groups present.

- ModA, ABC-type molybdate transport system, periplasmic component (COG0725): CYAN7822_RS27755 (WP_013334291.1, 263 aa), CYAN7822_RS27765 (WP_013334293.1, 269 aa)
- ModB, ABC-type molybdate transport system, permease component (COG4149): CYAN7822_RS27760 (WP_013334292.1, 616 aa)
- MoaA, GTP 3',8-cyclase MoaA (COG2896; EC 4.1.99.22): CYAN7822_RS20770 (WP_013324216.1, 329 aa)
- MoaC, Molybdenum cofactor biosynthesis enzyme MoaC (COG0315; EC 4.6.1.17): CYAN7822_RS22340 (WP_013324515.1, 164 aa)
- MoaE, Molybdopterin synthase catalytic subunit MoaE (COG0314; EC 2.8.1.12): CYAN7822_RS04015 (WP_013320964.1, 166 aa)
- MoaD, Molybdopterin synthase sulfur carrier subunit MoaD (COG1977; EC 2.8.1.12): CYAN7822_RS08350 (WP_013321809.1, 92 aa), CYAN7822_RS25395 (WP_013325122.1, 86 aa)
- MobA, Molybdopterin-guanine dinucleotide biosynthesis protein A (COG0746; EC 2.7.7.77): CYAN7822_RS15830 (WP_013323285.1, 208 aa)
- ThiF, Molybdopterin biosynthesis adenylyltransferase (COG0476; EC 2.7.7.80): CYAN7822_RS05360 (WP_013321216.1, 387 aa), CYAN7822_RS18025 (WP_013323691.1, 268 aa)
- MoeA, Molybdopterin Mo-transferase (COG0303; EC 2.10.1.1): CYAN7822_RS20200 (WP_013324110.1, 411 aa)
- MoaB, Molybdopterin adenylyltransferase MoaB/MogA (COG0521; EC 2.7.7.75): CYAN7822_RS00765 (WP_013320321.1, 171 aa)
Not found in this genome: ModC (COG4148), MobB (COG1763)
